Organism: Fibrella ES10-3-2-2, genome GCF_002108455.1 (Bacteroidota); 3 of 4 orthologous groups of one pathway present.

- ProB, Glutamate 5-kinase (COG0263; EC 2.7.2.11): A6C57_RS01480 (WP_085410400.1, 344 aa)
- ProA, Gamma-glutamyl phosphate reductase (COG0014; EC 1.2.1.41): A6C57_RS01485 (WP_085410401.1, 416 aa)
- ProC, Pyrroline-5-carboxylate reductase (COG0345; EC 1.5.1.2): A6C57_RS08970 (WP_085411796.1, 267 aa)
Not found in this genome: OCDMu (COG2423)

Pathway or system: Proline biosynthesis.
